Aliivibrio_sp__A13_bc59__testmultiplegenomes_RAST_fbamodel_SEED_model (TheMEMOLab/SalmonMicrobialGenomeAtlas_SMGA): One carbon pool by folate
Organism: Aliivibrio sp.
9 reactions and 7 genes.
The model file names no subsystems; reactions are grouped by the subsystem or pathway that their identifiers have in BiGG, VMH, KEGG or MetaCyc, so a group may be only a fragment of its pathway.

reaction | equation | compartment | EC | gene rule | PMID
rxn00910_c0: 5-methyltetrahydrofolate:NADP+ oxidoreductase | NADP + 5-Methyltetrahydrofolate ⇌ NADPH + H+ + 5-10-Methylenetetrahydrofolate | cytosol_0 | 1.5.1.20 | Aliivibrio_sp._A13_bc59__testmultiplegenomes.RAST.CDS.2053 | -
rxn00907_c0: 5,10-methylenetetrahydrofolate:NADP+ oxidoreductase | NADP + 5-10-Methylenetetrahydrofolate ⇌ NADPH + 5-10-Methenyltetrahydrofolate | cytosol_0 | 1.5.1.5 | Aliivibrio_sp._A13_bc59__testmultiplegenomes.RAST.CDS.1506 | -
rxn01211_c0: 5,10-Methenyltetrahydrofolate 5-hydrolase(decyclizing) | H2O + 5-10-Methenyltetrahydrofolate ⇌ H+ + 10-Formyltetrahydrofolate | cytosol_0 | 3.5.4.9 | Aliivibrio_sp._A13_bc59__testmultiplegenomes.RAST.CDS.1506 | -
rxn03005_c0: rxn03005 | 2 H+ + Tetrahydrofolate + N-Formyl-GAR ⇌ H2O + 5-10-Methenyltetrahydrofolate + GAR | cytosol_0 | 2.1.2.2 | Aliivibrio_sp._A13_bc59__testmultiplegenomes.RAST.CDS.1683 | -
rxn01652_c0: S Aminomethyldihydrolipoylprotein 6S tetrahydrofolate aminomethyltransferase ammonia forming | H2O + 5-10-Methenyltetrahydrofolate ⇌ H+ + 5-Formyltetrahydrofolate | cytosol_0 | 2.1.2.10 | Aliivibrio_sp._A13_bc59__testmultiplegenomes.RAST.CDS.267 | -
rxn01653_c0: 5-Formyltetrahydrofolate cyclo-ligase (ADP-forming) | ATP + 5-Formyltetrahydrofolate → ADP + Phosphate + 5-10-Methenyltetrahydrofolate | cytosol_0 | 6.3.3.2 | Aliivibrio_sp._A13_bc59__testmultiplegenomes.RAST.CDS.1823 | -
rxn00690_c0: Formate:tetrahydrofolate ligase (ADP-forming) | ATP + Formate + Tetrahydrofolate → ADP + Phosphate + 10-Formyltetrahydrofolate | cytosol_0 | 6.3.4.3 | Aliivibrio_sp._A13_bc59__testmultiplegenomes.RAST.CDS.1533 | -
rxn00686_c0: 5,6,7,8-Tetrahydrofolate:NADP+ oxidoreductase | NADP + Tetrahydrofolate ⇌ NADPH + H+ + Dihydrofolate | cytosol_0 | 1.5.1.3 | Aliivibrio_sp._A13_bc59__testmultiplegenomes.RAST.CDS.2590 | -
rxn01602_c0: Dihydrofolate:NADP+ oxidoreductase | NADP + Dihydrofolate ⇌ NADPH + H+ + Folate | cytosol_0 | 1.5.1.3 | Aliivibrio_sp._A13_bc59__testmultiplegenomes.RAST.CDS.2590 | -

Genes: Aliivibrio_sp._A13_bc59__testmultiplegenomes.RAST.CDS.2053, Aliivibrio_sp._A13_bc59__testmultiplegenomes.RAST.CDS.1506, Aliivibrio_sp._A13_bc59__testmultiplegenomes.RAST.CDS.1823, Aliivibrio_sp._A13_bc59__testmultiplegenomes.RAST.CDS.1533, Aliivibrio_sp._A13_bc59__testmultiplegenomes.RAST.CDS.1683, Aliivibrio_sp._A13_bc59__testmultiplegenomes.RAST.CDS.267, Aliivibrio_sp._A13_bc59__testmultiplegenomes.RAST.CDS.2590